L-phenylalanine biosynthesis in Rhodovastum atsumiense

Class: Amino-acid biosynthesis. Proteins placed by automatic annotation (unreviewed entries).

Sub-pathway: phenylpyruvate from prephenate
Step 1 of 1: prephenate dehydratase (EC 4.2.1.51). Genes: F1189_09480 (A0A5M6IW00)
  prephenate + H(+) = 3-phenylpyruvate + CO2 + H2O [RHEA:21648]
